L-methionine biosynthesis via salvage pathway in Reyranella soli

Class: Amino-acid biosynthesis. Proteins placed by automatic annotation (unreviewed entries).

Sub-pathway: S-methyl-5-thio-alpha-D-ribose 1-phosphate from S-methyl-5'-thioadenosine (phosphorylase route)
Step 1 of 1: S-methyl-5'-thioadenosine phosphorylase (EC 2.4.2.28). Genes: mtnP (RSO01_35920, A0A512NBU8)
  S-methyl-5'-thioadenosine + phosphate = 5-(methylsulfanyl)-alpha-D-ribose 1-phosphate + adenine [RHEA:11852]

Sub-pathway: L-methionine from S-methyl-5-thio-alpha-D-ribose 1-phosphate
Step 1 of 6: S-methyl-5-thioribose-1-phosphate isomerase (EC 5.3.1.23). Genes: mtnA (RSO01_27750, A0A512N9F3)
  5-(methylsulfanyl)-alpha-D-ribose 1-phosphate = 5-(methylsulfanyl)-D-ribulose 1-phosphate [RHEA:19989]
  5-deoxy-alpha-D-ribose 1-phosphate = 5-deoxy-D-ribulose 1-phosphate [RHEA:61296]

Not placed at a step:
Other members. Genes: mtnN (RSO01_35930, A0A512NBV9)
